D-alanine biosynthesis in Chromohalobacter beijerinckii

Class: Amino-acid biosynthesis. Proteins placed by automatic annotation (unreviewed entries).

Sub-pathway: D-alanine from L-alanine
Step 1 of 1: alanine racemase (EC 5.1.1.1). Genes: BTW10_02690 (A0A1Q8TFJ4)
  L-alanine = D-alanine [RHEA:20249]
